DTTP biosynthesis in Brumimicrobium oceani

Class: Pyrimidine metabolism. Proteins placed by automatic annotation (unreviewed entries).

Member: thymidylate synthase (EC 2.1.1.45). Genes: thyA (DIT68_05585, A0A2U2XE58)
  dUMP + (6R)-5,10-methylene-5,6,7,8-tetrahydrofolate = 7,8-dihydrofolate + dTMP [RHEA:12104]
